# Nitrogen metabolism - Roseivivax marinus
KEGG pathway rmh00910
Organism: Roseivivax marinus (Prokaryotes > Bacteria > Alphaproteobacteria > Roseivivax)
The steps and any description are KEGG's general ones. This genome's genes are matched to them by orthology.
Class: Metabolism > Energy metabolism

## Assimilatory nitrate reduction, nitrate => ammonia (module M00531, complete in this genome)
1) Nitrate <=> Nitrite. Nitrite + Acceptor + H2O <=> Nitrate + Reduced acceptor (R00798, EC 1.7.99.-). Catalysed by assimilatory nitrate reductase catalytic subunit: LVO79_07260.
2) Nitrite => Ammonia. Ammonia + 3 NAD+ + 2 H2O <=> Nitrite + 3 NADH + 3 H+ (R00787, EC 1.7.1.4). Catalysed by nitrite reductase [NAD(P)H] small subunit: nirD (LVO79_07255); nitrite reductase [NAD(P)H] large subunit: nirB (LVO79_07250). Alternatively: Ammonia + 3 NADP+ + 2 H2O <=> Nitrite + 3 NADPH + 3 H+ (R00789, EC 1.7.1.4). Catalysed by nitrite reductase [NAD(P)H] small subunit: nirD; nitrite reductase [NAD(P)H] large subunit: nirB.

## Further reactions
Ammonia => L-Glutamine. ATP + L-Glutamate + Ammonia <=> ADP + Orthophosphate + L-Glutamine (R00253, EC 6.3.1.2). Catalysed by glutamine synthetase: LVO79_03525, glnA (LVO79_07510), LVO79_13765, LVO79_13775.
L-Glutamate <=> Ammonia. L-Glutamate + NAD+ + H2O <=> 2-Oxoglutarate + Ammonia + NADH + H+ (R00243, EC 1.4.1.3). Catalysed by glutamate dehydrogenase (NAD(P)+): LVO79_03745.
L-Glutamate <=> Ammonia. L-Glutamate + NADP+ + H2O <=> 2-Oxoglutarate + Ammonia + NADPH + H+ (R00248, EC 1.4.1.13, 1.4.1.3, 1.4.1.4). Catalysed by glutamate dehydrogenase (NAD(P)+): LVO79_03745; glutamate dehydrogenase (NADP+): gdhA (LVO79_06515); glutamate synthase (NADPH) large chain: gltB (LVO79_00710); glutamate synthase (NADPH) small chain: LVO79_00700.
L-Glutamine => L-Glutamate. 2 L-Glutamate + NADP+ <=> L-Glutamine + 2-Oxoglutarate + NADPH + H+ (R00114, EC 1.4.1.13). Catalysed by glutamate synthase (NADPH) large chain: gltB; glutamate synthase (NADPH) small chain: LVO79_00700.
CO2 => HCO3-. HCO3- + H+ <=> CO2 + H2O (R10092, EC 4.2.1.1). Catalysed by carbonic anhydrase: LVO79_15865; carbonic anhydrase: LVO79_08150.

## Other genes on the map
LVO79_07230: ABC transporter substrate-binding protein [K15576]
LVO79_07235: ABC transporter permease [K15577]
LVO79_07240: ABC transporter ATP-binding protein [K15578; EC 7.3.2.4]

## Modules complete in this genome
Assimilatory nitrate reduction, nitrate => ammonia (M00531)
